# Vesicle trafficking > post-Golgi trafficking > clathrin coated vesicle (CCV) machinery > TPLATE cargo co-adaptor complex > component TML

Organism: Trifolium pratense
Source: MapMan bin assignment (PLAZA 5.0)

Genes assigned to this bin (1):
- TPR.G5407

Identifier: 22.3.1.7.2
Parent bin: Vesicle trafficking > post-Golgi trafficking > clathrin coated vesicle (CCV) machinery > TPLATE cargo co-adaptor complex
